A KEGG organism pathway
Organism: Rhodamnia argentea (silver malletwood) (Eukaryotes > Plants > Eudicots > Myrtle family)
Projected from a reference pathway through KEGG orthologs, so not all of it need apply to this organism.

## Reaction sequence 1 (genes listed for only part of it)
Step 1: Pyruvate => (R)-2-Methylmalate. Reaction R07399. No gene is listed for this step.
Step 2: (R)-2-Methylmalate <=> 2-Methylmaleate. (R)-2-Methylmalate <=> 2-Methylmaleate + H2O (R03896, EC 4.2.1.35). Catalysed by 3-isopropylmalate/(R)-2-methylmalate dehydratase large subunit: 115727303; 3-isopropylmalate/(R)-2-methylmalate dehydratase small subunit: 115750108.
Step 3: 2-Methylmaleate <=> D-erythro-3-Methylmalate. 2-Methylmaleate + H2O <=> D-erythro-3-Methylmalate (R03898, EC 4.2.1.35). Catalysed by 3-isopropylmalate/(R)-2-methylmalate dehydratase large subunit: 115727303; 3-isopropylmalate/(R)-2-methylmalate dehydratase small subunit: 115750108.
Step 4: D-erythro-3-Methylmalate <=> 2-Oxobutanoate. 2-Oxobutanoate + CO2 + NADH + H+ <=> D-erythro-3-Methylmalate + NAD+ (R00994, EC 1.1.1.85). Catalysed by 3-isopropylmalate dehydrogenase: 115752690, 115752730.

## Further reactions
- Pyruvate => (S)-2-Acetolactate. (S)-2-Acetolactate + CO2 <=> 2 Pyruvate (R00226, EC 2.2.1.6). Catalysed by acetolactate synthase I/II/III large subunit: 115741546, 115749508; acetolactate synthase I/III small subunit: 115739051.

Name of this pathway: C5-Branched dibasic acid metabolism - Rhodamnia argentea (silver malletwood)
KEGG pathway rarg00660
Class: Metabolism > Carbohydrate metabolism
